N(7)-methylguanine-tRNA biosynthesis in Vibrio azureus NBRC 104587

Class: tRNA modification. Proteins placed by automatic annotation (unreviewed entries).

Member: tRNA (guanine(46)-N(7))-methyltransferase (EC 2.1.1.33). Genes: trmB (VAZ01S_084_00040, U3AV62)
  guanosine(46) in tRNA + S-adenosyl-L-methionine = N(7)-methylguanosine(46) in tRNA + S-adenosyl-L-homocysteine [RHEA:42708]
